Purine nucleoside salvage in Bacillus pumilus SAFR-032

Class: Purine metabolism. Proteins placed by automatic annotation (unreviewed entries).

Member: purine-nucleoside phosphorylase (EC 2.4.2.1). Genes: BPUM_2080 (A8FET3)
  a purine 2'-deoxy-D-ribonucleoside + phosphate = a purine nucleobase + 2-deoxy-alpha-D-ribose 1-phosphate [RHEA:36431]
